Organism: Thiohalorhabdus denitrificans. Proteins placed by automatic annotation (unreviewed entries).

Sub-pathway: (S)-dihydroorotate from bicarbonate
Step 1 of 3: carbamoyl-phosphate synthase (glutamine-hydrolyzing) (EC 6.3.5.5); glutaminase (EC 3.5.1.2). Genes: carA (SAMN05661077_2515, A0A1G5GYH4)
  hydrogencarbonate + L-glutamine + 2 ATP + H2O = carbamoyl phosphate + L-glutamate + 2 ADP + phosphate + 2 H(+) [RHEA:18633]
  L-glutamine + H2O = L-glutamate + NH4(+) [RHEA:15889]
Step 1 of 3: carbamoyl-phosphate synthase (glutamine-hydrolyzing) (EC 6.3.5.5); carbamoyl-phosphate synthase (ammonia) (EC 6.3.4.16). Genes: carB (SAMN05661077_2516, A0A0P9CQQ5)
  hydrogencarbonate + L-glutamine + 2 ATP + H2O = carbamoyl phosphate + L-glutamate + 2 ADP + phosphate + 2 H(+) [RHEA:18633]
  hydrogencarbonate + NH4(+) + 2 ATP = carbamoyl phosphate + 2 ADP + phosphate + 2 H(+) [RHEA:18029]
Step 2 of 3: aspartate carbamoyltransferase (EC 2.1.3.2). Genes: pyrB (SAMN05661077_0976, A0A0P9C435)
  carbamoyl phosphate + L-aspartate = N-carbamoyl-L-aspartate + phosphate + H(+) [RHEA:20013]
Step 3 of 3: dihydroorotase (EC 3.5.2.3). Genes: pyrC (SAMN05661077_0977, A0A0P9C8M2)
  (S)-dihydroorotate + H2O = N-carbamoyl-L-aspartate + H(+) [RHEA:24296]

Sub-pathway: UMP from orotate
Step 1 of 2: orotate phosphoribosyltransferase (EC 2.4.2.10). Genes: pyrE (SAMN05661077_1458, A0A0P9ENV5)
  orotidine 5'-phosphate + diphosphate = orotate + 5-phospho-alpha-D-ribose 1-diphosphate [RHEA:10380]
Step 2 of 2: orotidine-5'-phosphate decarboxylase (EC 4.1.1.23). Genes: pyrF (SAMN05661077_1459, A0A0P9CB01)
  orotidine 5'-phosphate + H(+) = UMP + CO2 [RHEA:11596]

Not placed at a step:
Member. Genes: pyrD (SAMN05661077_1608, A0A0P9C8R1)
  (S)-dihydroorotate + A = orotate + AH2 [RHEA:18073]

Pathway: UMP biosynthesis via de novo pathway (pyrimidine metabolism) in Thiohalorhabdus denitrificans.
